Pyrimidine metabolism in Candidatus Methylomirabilis oxyfera
Subsystem of Path2Models BMID000000142314, a genome-scale metabolic model of Candidatus Methylomirabilis oxyfera. It holds 40 reactions and 31 genes.
The model assigns no subsystems; reactions are grouped by the KEGG pathway of their KEGG reaction, so a group may be only a fragment of its pathway. Arrows are two-way because the pipeline did not curate directions.

- UDP + ADP <=> ATP + UMP(2-) in the intracellular. ATP:UMP phosphotransferase (EC 2.7.4.14, 2.7.4.22, 2.7.4.25, 2.7.4.4), encoded by DAMO_0673 or DAMO_1368.
- uracil + 5-phosphoribosyl diphosphate <=> diphosphate(3-) + UMP(2-) in the intracellular. UMP:diphosphate phospho-alpha-D-ribosyltransferase (EC 2.4.2.9), encoded by DAMO_2137.
- orotate + 5-phosphoribosyl diphosphate <=> diphosphate(3-) + orotidine 5'-phosphate(3-) in the intracellular. Orotidine-5'-phosphate:diphosphate phospho-alpha-D-ribosyl-transferase (EC 2.4.2.10), encoded by DAMO_0442 or DAMO_2646.
- H(+) + orotidine 5'-phosphate(3-) <=> CO(2) + UMP(2-) in the intracellular. orotidine-5'-phosphate carboxy-lyase (UMP-forming) (EC 4.1.1.23), encoded by DAMO_2553 or DAMO_2833.
- H2O + UMP(2-) <=> uridine + phosphate in the intracellular. Uridine 5'-monophosphate phosphohydrolase (EC 3.1.3.1, 3.1.3.2, 3.1.3.25, 3.1.3.31, 3.1.3.5, 3.1.4.16), encoded by DAMO_1380.
- H(+) + diphosphate(3-) + UMP(2-) <=> UTP (3-) + H2O in the intracellular. Uridine triphosphate pyrophosphohydrolase (EC 3.1.3.31, 3.1.4.1, 3.6.1.19, 3.6.1.23, 3.6.1.8, 3.6.1.9), encoded by DAMO_1833.
- diphosphate(3-) + A 3'-phosphopolynucleotide <=> UTP (3-) + A 3'-phosphopolynucleotide in the intracellular. UTP:RNA uridylyltransferase (EC 2.7.7.48, 2.7.7.52, 2.7.7.6), encoded by DAMO_0532 or DAMO_0533 or DAMO_0566.
- UDP + A 3'-phosphopolynucleotide <=> A 3'-phosphopolynucleotide + phosphate in the intracellular. polyribonucleotide:phosphate uridylyltransferase (EC 2.7.7.8), encoded by DAMO_0581.
- A 3'-phosphopolynucleotide + CTP(3-) <=> diphosphate(3-) + A 3'-phosphopolynucleotide in the intracellular. CTP:RNA cytidylyltransferase (DNA-directed) (EC 2.7.7.48, 2.7.7.6), encoded by DAMO_0532 or DAMO_0533 or DAMO_0566.
- CDP + A 3'-phosphopolynucleotide <=> A 3'-phosphopolynucleotide + phosphate in the intracellular. polyribonucleotide:phosphate cytidylyltransferase (EC 2.7.7.8), encoded by DAMO_0581.
- diphosphate(3-) + DNA <=> dCTP(3-) + DNA in the intracellular. Deoxycytidine triphosphate:DNA deoxynucleotidyltransferase (DNA-directed) (EC 2.7.7.7), encoded by DAMO_1157 or DAMO_1357 or DAMO_2253 or DAMO_2856 or DAMO_2942 or DAMO_2947.
- H(+) + ATP + dCDP <=> dCTP(3-) + ADP in the intracellular. ATP:dCDP phosphotransferase (EC 2.7.4.6), encoded by DAMO_1441.
- H(+) + H2O + dCTP(3-) <=> NH4(+) + dUTP(3-) in the intracellular. dCTP aminohydrolase (EC 3.5.4.13, 3.5.4.14), encoded by DAMO_1182.
- H(+) + ATP + dUDP <=> dUTP(3-) + ADP in the intracellular. ATP:dUDP phosphotransferase (EC 2.7.4.6), encoded by DAMO_1441.
- H2O + dUTP(3-) <=> H(+) + diphosphate(3-) + dUMP in the intracellular. dUTP nucleotidohydrolase (EC 3.6.1.19, 3.6.1.23), encoded by DAMO_1833.
- H(+) + (6R)-5,10-methylenetetrahydrofolate + dUMP + NADPH <=> dTMP + NADP(+) + (6S)-5,6,7,8-tetrahydrofolate in the intracellular. 5,10-methylenetetrahydrofolate,NADPH:dUMP C-methyltransferase (EC 2.1.1.148), encoded by DAMO_1621.
- dTDP + ADP <=> dTMP + ATP in the intracellular. ATP:dTMP phosphotransferase (EC 2.7.4.12, 2.7.4.9), encoded by DAMO_1156.
- H2O + dTMP <=> thymidine + phosphate in the intracellular. Thymidylate 5'-phosphohydrolase (EC 3.1.3.35, 3.1.3.5), encoded by DAMO_1380.
- H(+) + thioredoxin disulfide + NADPH <=> thioredoxin + NADP(+) in the intracellular. NADPH:oxidized-thioredoxin oxidoreductase (EC 1.6.4.5, 1.8.1.9), encoded by DAMO_1612.
- thioredoxin + UDP <=> thioredoxin disulfide + H2O + dUDP in the intracellular. 2'-Deoxyuridine 5'-diphosphate:oxidized-thioredoxin 2'-oxidoreductase (EC 1.17.4.1), encoded by DAMO_1179.
- dUDP + ADP <=> dUMP + ATP in the intracellular. ATP:dUMP phosphotransferase (EC 2.7.4.14, 2.7.4.22, 2.7.4.25, 2.7.4.4, 2.7.4.9, 2.7.4.-), encoded by DAMO_1156.
- thioredoxin + CDP <=> thioredoxin disulfide + H2O + dCDP in the intracellular. 2'-Deoxycytidine diphosphate:oxidized-thioredoxin 2'-oxidoreductase (EC 1.17.4.1), encoded by DAMO_1179.
- dCDP + ADP <=> dCMP(2-) + ATP in the intracellular. ATP:dCMP phosphotransferase (EC 2.7.4.14, 2.7.4.25, 2.7.4.-), encoded by DAMO_1368.
- H2O + dCMP(2-) <=> 2'-deoxycytidine + phosphate in the intracellular. 2'-Deoxycytidine 5'-monophosphate phosphohydrolase (EC 3.1.3.-, 3.1.3.5), encoded by DAMO_1380.
- H2O + dCDP <=> H(+) + dCMP(2-) + phosphate in the intracellular. dCDP nucleotidohydrolase (EC 3.6.1.12, 3.6.1.15, 3.6.1.19, 3.6.1.6, 3.6.1.9), encoded by DAMO_1368.
- diphosphate(3-) + DNA <=> dTTP(3-) + DNA in the intracellular. deoxythymidine triphosphate:DNA deoxynucleotidyltransferase (DNA-directed) (EC 2.7.7.7), encoded by DAMO_1157 or DAMO_1357 or DAMO_2253 or DAMO_2856 or DAMO_2942 or DAMO_2947.
- H(+) + dTDP + ATP <=> dTTP(3-) + ADP in the intracellular. ATP:dTDP phosphotransferase (EC 2.7.4.6), encoded by DAMO_1441.
- H(+) + H2O + CTP(3-) <=> UTP (3-) + NH4(+) in the intracellular. CTP aminohydrolase (EC 3.5.4.13), encoded by DAMO_1182.
- 2 H(+) + CTP(3-) + ADP + phosphate <=> UTP (3-) + NH4(+) + ATP in the intracellular. UTP:ammonia ligase (ADP-forming) (EC 6.3.4.2), encoded by DAMO_0268.
- H(+) + UDP + ATP <=> UTP (3-) + ADP in the intracellular. ATP:UDP phosphotransferase (EC 2.7.4.6), encoded by DAMO_1441.
- 2 H(+) + CTP(3-) + ADP + L-glutamate + phosphate <=> UTP (3-) + H2O + ATP + L-glutamine zwitterion in the intracellular. UTP:L-glutamine amido-ligase (ADP-forming) (EC 6.3.4.2), encoded by DAMO_0268.
- H2O + 2 ATP + L-glutamine zwitterion + bicarbonate <=> 2 H(+) + carbamoyl phosphate(2-) + 2 ADP + L-glutamate + phosphate in the intracellular. hydrogen-carbonate:L-glutamine amido-ligase (ADP-forming, carbamate-phosphorylating) (EC 6.3.5.5), encoded by DAMO_2140 or DAMO_2142.
- H(+) + N-carbamoyl-L-aspartate(2-) + phosphate <=> carbamoyl phosphate(2-) + L-aspartate(1-) in the intracellular. carbamoyl-phosphate:L-aspartate carbamoyltransferase (EC 2.1.3.2), encoded by DAMO_2138.
- orotate + succinate(2-) <=> (S)-dihydroorotate + fumarate(2-) in the intracellular. (S)-dihydroorotate:fumarate oxidoreductase (EC 1.3.98.1), encoded by DAMO_2146.
- H2O + (S)-dihydroorotate <=> H(+) + N-carbamoyl-L-aspartate(2-) in the intracellular. (S)-dihydroorotate amidohydrolase (EC 3.5.2.3), encoded by DAMO_2139.
- orotate + a quinol <=> a quinone + (S)-dihydroorotate in the intracellular. (S)-dihydroorotate:quinone oxidoreductase (EC 1.3.5.2), encoded by DAMO_2146.
- H(+) + NADH(2-) + orotate <=> (S)-dihydroorotate + NAD(+) in the intracellular. (S)-dihydroorotate:NAD+ oxidoreductase (EC 1.3.1.14, 1.3.3.2, 1.3.99.11), encoded by DAMO_2146.
- H(+) + CDP + ATP <=> CTP(3-) + ADP in the intracellular. ATP:CDP phosphotransferase (EC 2.7.4.3, 2.7.4.6), encoded by DAMO_1441.
- CDP + ADP <=> ATP + CMP in the intracellular. ATP:CMP phosphotransferase (EC 2.7.4.14, 2.7.4.25, 2.7.4.3), encoded by DAMO_1368.
- H2O + CMP <=> cytidine + phosphate in the intracellular. Cytidine-5'-monophosphate phosphohydrolase (EC 3.1.3.1, 3.1.3.2, 3.1.3.5), encoded by DAMO_1380.

Genes: DAMO_1179, DAMO_0673, DAMO_1368, DAMO_1621, DAMO_2140, DAMO_2142, DAMO_2138, DAMO_2139, DAMO_2146, DAMO_0442, DAMO_2646, DAMO_0581, DAMO_0532, DAMO_0533, DAMO_0566, DAMO_1441, DAMO_1182, DAMO_0268, DAMO_2137, DAMO_1380, DAMO_1612, DAMO_1157, DAMO_1357, DAMO_2253, DAMO_2856, DAMO_2942, DAMO_2947, DAMO_1156, DAMO_2553, DAMO_2833, DAMO_1833